Fatty acid activation in Tepidibacillus decaturensis Z9
Subsystem of EMBL GEMs Tepidibacillus decaturensis Z9, a genome-scale metabolic model of Tepidibacillus decaturensis Z9. It holds 3 reactions and 1 gene.
The model file names no subsystems; reactions are grouped by the subsystem or pathway that their identifiers have in BiGG, VMH, KEGG or MetaCyc, so a group may be only a fragment of its pathway.

reaction | equation | compartment | EC | gene rule | PMID
FACOAL160: Fatty acid  CoA ligase  hexadecanoate | ATP + CoA + Hexadecanoate (n-C16:0) => AMP + Palmitoyl-CoA (n-C16:0CoA) + Diphosphate | cytosol | 6.2.1.3 | WP_068725176.1 | -
FACOAL161: Fatty acid  CoA ligase  hexadecenoate | ATP + CoA + Hexadecenoate (n-C16:1) => AMP + Hexadecenoyl-CoA (n-C16:1CoA) + Diphosphate | cytosol | - | WP_068725176.1 | -
FACOAL181: Fatty acid  CoA ligase  octadecenoate | ATP + CoA + Octadecenoate (n-C18:1) => AMP + Octadecenoyl-CoA (n-C18:1CoA) + Diphosphate | cytosol | - | WP_068725176.1 | -